Organism: Spirodela polyrhiza
Source: MapMan bin assignment (MapMan store resource 545)

Genes assigned to this bin (1):
- spipo15g0016200

MapMan bin: RNA processing > RNA modification > tRNA maturation > tRNA methylation > tRNA cytidine-methyltransferase (TRM4)
Identifier: 16.2.4.12.9
Parent bin: RNA processing > RNA modification > tRNA maturation > tRNA methylation
